IMP biosynthesis via salvage pathway in Slackia isoflavoniconvertens

Class: Purine metabolism. Proteins placed by automatic annotation (unreviewed entries).

Sub-pathway: IMP from hypoxanthine
Step 1 of 1: hypoxanthine phosphoribosyltransferase (EC 2.4.2.8). Genes: hpt (DMP05_05310, A0A369LSU1)
  IMP + diphosphate = hypoxanthine + 5-phospho-alpha-D-ribose 1-diphosphate [RHEA:17973]
  GMP + diphosphate = guanine + 5-phospho-alpha-D-ribose 1-diphosphate [RHEA:25424]
